Pyridoxine 5'-phosphate biosynthesis in Streptomyces wuyuanensis

Class: Cofactor biosynthesis. Proteins placed by automatic annotation (unreviewed entries).

Sub-pathway: pyridoxine 5'-phosphate from D-erythrose 4-phosphate
Step 3 of 5: phosphoserine transaminase (EC 2.6.1.52). Genes: serC (SAMN05444921_11558, A0A1G9X449)
  4-(phosphooxy)-L-threonine + 2-oxoglutarate = (R)-3-hydroxy-2-oxo-4-phosphooxybutanoate + L-glutamate [RHEA:16573]
  O-phospho-L-serine + 2-oxoglutarate = 3-phosphooxypyruvate + L-glutamate [RHEA:14329]
